A KEGG organism pathway
Organism: Pseudomonas lalucatii (Prokaryotes > Bacteria > other Gammaproteobacteria > Pseudomonas)
Projected from a reference pathway through KEGG orthologs, so not all of it need apply to this organism.
Only part of this genome's gene assignments is listed here.

Genes:
* rpoC (I0D68_12150): (GenBank) DNA-directed RNA polymerase subunit beta' [K03046; EC 2.7.7.6]
* rpoZ (I0D68_08650): (GenBank) DNA-directed RNA polymerase subunit omega [K03060; EC 2.7.7.6]

Name of this pathway: RNA polymerase - Pseudomonas lalucatii
KEGG pathway plau03020
Class: Genetic Information Processing > Transcription
